L-methionine biosynthesis via de novo pathway in Rathayibacter tanaceti

Class: Amino-acid biosynthesis. Proteins placed by automatic annotation (unreviewed entries).

Sub-pathway: L-homoserine from L-aspartate
Step 1 of 3: aspartate kinase (EC 2.7.2.4). Genes: ask (ACH61_01448, A0A162GR39)
  L-aspartate + ATP = 4-phospho-L-aspartate + ADP [RHEA:23776]
Step 2 of 3: aspartate-semialdehyde dehydrogenase (EC 1.2.1.11). Genes: asd (ACH61_01447, A0A162J2Z5)
  L-aspartate 4-semialdehyde + phosphate + NADP(+) = 4-phospho-L-aspartate + NADPH + H(+) [RHEA:24284]
Step 3 of 3: homoserine dehydrogenase (EC 1.1.1.3). Genes: hom_1 (ACH61_00579, A0A166IEK5)
  L-homoserine + NAD(+) = L-aspartate 4-semialdehyde + NADH + H(+) [RHEA:15757]
  L-homoserine + NADP(+) = L-aspartate 4-semialdehyde + NADPH + H(+) [RHEA:15761]

Sub-pathway: O-acetyl-L-homoserine from L-homoserine
Step 1 of 1: homoserine O-acetyltransferase (EC 2.3.1.31). Genes: metX (ACH61_00124, A0A162G1J6)
  L-homoserine + acetyl-CoA = O-acetyl-L-homoserine + CoA [RHEA:13701]

Not placed at a step:
Other members. Genes: metE (ACH61_00238, A0A162GU14)
